# Polyketide sugar unit biosynthesis - Candidatus Nitrosymbiomonas proteolyticus
KEGG pathway npy00523
Organism: Candidatus Nitrosymbiomonas proteolyticus (Prokaryotes > Bacteria > Armatimonadota > Nitrosymbiomonas)
Derived from the reference map by orthology, which does not show that the pathway is active here.
Class: Metabolism > Metabolism of terpenoids and polyketides

## dTDP-L-Rha biosynthesis, Glc-1P => dTDP-L-Rha (module M00793, complete in this genome)
1) D-Glucose 1-phosphate => dTDP-glucose. dTTP + D-Glucose 1-phosphate <=> Diphosphate + dTDP-glucose (R02328, EC 2.7.7.24). Catalysed by glucose-1-phosphate thymidylyltransferase: NPRO_05660, NPRO_09980.
2) dTDP-glucose => dTDP-4-oxo-6-deoxy-D-glucose. dTDP-glucose <=> dTDP-4-oxo-6-deoxy-D-glucose + H2O (R06513, EC 4.2.1.46). Catalysed by dTDP-glucose 4,6-dehydratase: NPRO_04790, NPRO_09970.
3) dTDP-4-oxo-6-deoxy-D-glucose <=> dTDP-4-dehydro-beta-L-rhamnose (R06514, EC 5.1.3.13). Catalysed by dTDP-4-dehydrorhamnose 3,5-epimerase: NPRO_09960.
4) dTDP-4-dehydro-beta-L-rhamnose => dTDP-L-rhamnose. dTDP-L-rhamnose + NADP+ <=> dTDP-4-dehydro-beta-L-rhamnose + NADPH + H+ (R02777, EC 1.1.1.133). Catalysed by dTDP-4-dehydrorhamnose reductase: NPRO_16520.

## Compounds on the reference map, across all species
D-Glucose 1-phosphate; dTDP-4-dehydro-beta-L-rhamnose; dTDP-glucose; dTDP-6-deoxy-beta-L-talose; dTDP-L-rhamnose; dTDP-4-amino-4,6-dideoxy-D-glucose; dTDP-D-glucuronate; dTDP-3,4-dioxo-2,6-dideoxy-D-glucose; dTDP-D-fucose; dTDP-4-dimethylamino-4,6-dideoxy-5-C-methyl-D-allose; dTDP-4-oxo-5-C-methyl-L-rhamnose; dTDP-4-amino-4,6-dideoxy-5-C-methyl-D-allose; dTDP-4-oxo-6-deoxy-D-glucose; dTDP-3-oxo-6-deoxy-D-glucose; dTDP-3-oxo-4,6-dideoxy-D-glucose; dTDP-3-amino-3,4,6-trideoxy-D-glucose; dTDP-D-desosamine; dTDP-6-deoxy-D-allose; dTDP-3-methyl-4-oxo-2,6-dideoxy-L-allose; dTDP-L-mycarose; Maltol; dTDP-L-megosamine; dTDP-L-olivose; dTDP-L-oleandrose; dTDP-4-oxo-2,6-dideoxy-D-glucose; dTDP-3-amino-3,6-dideoxy-D-glucose; dTDP-4-oxo-6-deoxy-D-allose; dTDP-4-oxo-2,6-dideoxy-L-mannose; dTDP-4-oxo-2,6-dideoxy-D-allose; dTDP-D-mycaminose; dTDP-3-amino-2,3,6-trideoxy-4-keto-D-glucose; dTDP-5-dimethyl-L-lyxose; dTDP-3-oxo-2,6-dideoxy-D-glucose; dTDP-2,6-dideoxy-D-kanosamine; dTDP-D-angolosamine; dTDP-4-oxo-2,3,6-trideoxy-D-glucose; dTDP-4-amino-2,3,4,6-tetradeoxy-D-glucose; dTDP-D-forosamine; dTDP-3-methyl-4-oxo-2,6-dideoxy-D-glucose; dTDP-3-amino-3,6-dideoxy-alpha-D-galactopyranose; dTDP-3-dimethylamino-3,6-dideoxy-alpha-D-galactopyranose; dTDP-3-dehydro-6-deoxy-alpha-D-galactopyranose; dTDP-3-acetamido-3,6-dideoxy-alpha-D-galactopyranose; dTDP-alpha-D-fucofuranose; dTDP-3-O-methyl-4-oxo-2,6-dideoxy-L-mannose; dTDP-3-N,N-dimethylamino-2,3,6-trideoxy-4-keto-D-glucose; dTDP-3-N,N-dimethylamino-4-oxo-2,3,6-trideoxy-L-allose; dTDP-4-hydroxyamino-4,6-dideoxy-alpha-D-glucose; dTDP-4-deoxy-4-thio-alpha-D-digitoxose; dTDP-3-O-methyl-beta-L-rhamnose; dTDP-4-oxo-alpha-D-xylose; dTDP-4-oxo-2-deoxy-alpha-D-pentos-2-ene; dTDP-4-oxo-2-deoxy-beta-L-xylose; dTDP-4-amino-2,4-dideoxy-beta-L-xylose; dTDP-4-methylamino-2,4-dideoxy-beta-L-xylose; dTDP-4-ethylamino-3-O-methyl-2,4-dideoxy-L-threo-pentopyranose; dTDP-3-methyl-4-oxo-alpha-D-ribopyranose; dTDP-madurosamine

## Modules complete in this genome
- dTDP-L-Rha biosynthesis, Glc-1P => dTDP-L-Rha (M00793)

## Related pathways
- Novobiocin biosynthesis; Amino sugar and nucleotide sugar metabolism; Streptomycin biosynthesis
